Protein translocation > endoplasmic reticulum > co-translational insertion system > accessory component Sec63
Aquilegia oxysepala, MapMan bin assignment (PLAZA 5.0)

Identifier: 23.3.1.5
Parent bin: Protein translocation > endoplasmic reticulum > co-translational insertion system

Genes assigned to this bin (2):
- Aqoxy1G00557
- Aqoxy3G00494
